Organism: Panicum hallii
Source: MapMan bin assignment (PLAZA 5.0)

Genes assigned to this bin (2):
- Pahal.1G331700
- Pahal.1G331500

MapMan bin: Amino acid metabolism > degradation > branched-chain amino acid > leucine > methylglutaconyl-CoA hydratase
Identifier: 4.2.7.5.3
Parent bin: Amino acid metabolism > degradation > branched-chain amino acid > leucine
